Organism: Rosa multiflora
Source: RmultifloraCyc enzyme list, placed on PMN pathways by enzyme name (computationally predicted pathway/genome database)

Steps:
1. L-glutamate + H+ => 4-aminobutanoate + CO2 (EC 4.1.1.15)
   enzyme: glutamate decarboxylase A, encoded by RMU_SC0016596.1_G000001, RMU_SC0041217.1_G000001, RMU_SC0010592.1_G000001, RMU_SC0012371.1_G000002, RMU_SSC0000253.1_G000007, RMU_SSC0000330.1_G000014, RMU_SC0013212.1_G000001

Genes (7): RMU_SC0016596.1_G000001, RMU_SC0041217.1_G000001, RMU_SC0010592.1_G000001, RMU_SC0012371.1_G000002, RMU_SSC0000253.1_G000007, RMU_SSC0000330.1_G000014, RMU_SC0013212.1_G000001

This is the pathway L-glutamate degradation IX (via 4-aminobutanoate)

Identifier: PWY0-1305
Synonyms: glutamate dependent acid resistance; L-glutamate degradation IX (via 4-aminobutyrate)
Pathway class: Acid Resistance; L-glutamate Degradation
Evidence in the reference record: experimental
